# Coenzyme metabolism > chlorophyll metabolism > chlorophyll catabolism > chlorophyll b reductase complex > component NYC1

Organism: Chlamydomonas reinhardtii
Source: MapMan bin assignment (PLAZA 5.0)

Genes assigned to this bin (1):
- CHLRE_12g517700v5 (uncharacterized protein)

Identifier: 7.13.2.4.1
Parent bin: Coenzyme metabolism > chlorophyll metabolism > chlorophyll catabolism > chlorophyll b reductase complex
